Organism: Tomitella fengzijianii. Proteins placed by automatic annotation (unreviewed entries).

Member: purine-nucleoside phosphorylase (EC 2.4.2.1). Genes: FO059_04625 (A0A516X0Z8)
  a purine 2'-deoxy-D-ribonucleoside + phosphate = a purine nucleobase + 2-deoxy-alpha-D-ribose 1-phosphate [RHEA:36431]

Pathway: purine nucleoside salvage (purine metabolism) in Tomitella fengzijianii.
